Pathway: Base excision repair - Vitreoscilla filiformis
KEGG pathway vff03410
Organism: Vitreoscilla filiformis (Prokaryotes > Bacteria > Betaproteobacteria > Vitreoscilla)
Derived from the reference map by orthology, which does not show that the pathway is active here.
Class: Genetic Information Processing > Replication and repair

Genes:
- VITFI_CDS1928: DNA-(apurinic or apyrimidinic site) lyase Endonuclease III [K10773; EC 3.2.2.-, 4.2.99.18]
- VITFI_CDS0784: uracil-DNA glycosylase [K03648; EC 3.2.2.27]
- VITFI_CDS2669: A/G-specific adenine glycosylase [K03575; EC 3.2.2.31]
- VITFI_CDS2671: DNA-formamidopyrimidine glycosylase [K10563; EC 3.2.2.23, 4.2.99.18]
- VITFI_CDS2190: DNA-3-methyladenine glycosylase [K01247; EC 3.2.2.21]
- VITFI_CDS1299: DNA polymerase [K21929; EC 3.2.2.27]
- VITFI_CDS0762: Exodeoxyribonuclease III [K01142; EC 3.1.11.2]
- VITFI_CDS1611: Exodeoxyribonuclease III [K01142; EC 3.1.11.2]
- VITFI_CDS0387: DNA polymerase I [K02335; EC 2.7.7.7]
- VITFI_CDS1999: single-stranded DNA exonuclease [K07462; EC 3.1.-.-]
- VITFI_CDS2331: DNA ligase (NAD(+)) aromatic ring-opening dioxygenase LigA [K01972; EC 6.5.1.2]
